Aromatic Compound degradation in Vibrio sonorensis CAIM 1076
Subsystem of EMBL GEMs Vibrio sonorensis CAIM 1076, a genome-scale metabolic model of Vibrio sonorensis CAIM 1076. It holds 6 reactions and 1 gene.
The model file names no subsystems; reactions are grouped by the subsystem or pathway that their identifiers have in BiGG, VMH, KEGG or MetaCyc, so a group may be only a fragment of its pathway.

1. 4-hydroxybenzoate--coenzyme A ligase (BCOALIG2), EC 6.2.1.27
   4-Hydroxybenzoate + ATP + CoA -> AMP + Diphosphate + 4 hydroxybenoyl CoA  (cytosol)

2. Succinyl:4-hydroxybenzoate CoA transferase (SUCBZT2)
   4-Hydroxybenzoate + Succinyl-CoA <-> Succinate + 4 hydroxybenoyl CoA  (cytosol)
   Genes: WP_070966378.1

3. Succinyl:benzoate CoA transferase (SUCBZT1)
   4 H+ + Succinyl-CoA + Benzoate <-> Succinate + Benzoyl-CoA  (cytosol)
   Genes: WP_070966378.1

4. Benzyl alcohol dehydrogenase (BZALDH), EC 1.1.1.90
   NAD+ + Benzyl alcohol <-> H+ + NADH + Benzaldehyde  (cytosol)

5. Benzaldehyde dehydrogenase (BZDH), EC 1.2.1.29
   H2O + NAD+ + Benzaldehyde -> 2 H+ + NADH + Benzoate  (cytosol)

6. Benzoate CoA ligase (BCOALIG), EC 6.2.1.25
   ATP + CoA + 4 H+ + Benzoate -> AMP + Diphosphate + Benzoyl-CoA  (cytosol)